Polypeptide chain elongation in Sphingomonas montanisoli

Class: Protein biosynthesis. Proteins placed by automatic annotation (unreviewed entries).

Other members. Genes: efp (FYJ91_14545, A0A5D9C4N0)
